Organism: Spiractinospora alimapuensis VN6-2, genome GCF_018437505.1 (Actinomycetota); 6 of 16 orthologous groups of one pathway present.

- RpoA, DNA-directed RNA polymerase, alpha subunit/40 kD subunit (COG0202): J4H86_RS19855 (WP_236539394.1, 340 aa)
- RpoC, DNA-directed RNA polymerase, beta' subunit/160 kD subunit (COG0086): J4H86_RS19670 (WP_236539351.1, 1291 aa)
- RpoD, DNA-directed RNA polymerase, sigma subunit (sigma70/sigma32) (COG0568): J4H86_RS03875 (WP_236542138.1, 431 aa), J4H86_RS07540 (WP_236542791.1, 385 aa), J4H86_RS25335 (WP_269134604.1, 544 aa)
- RpoE, DNA-directed RNA polymerase specialized sigma subunit, sigma24 family (COG1595): J4H86_RS02205 (WP_236541544.1, 327 aa), J4H86_RS02690 (WP_236541715.1, 293 aa), J4H86_RS03095 (WP_236541861.1, 300 aa), J4H86_RS07270 (WP_236542742.1, 189 aa), J4H86_RS07725 (WP_236543940.1, 175 aa), J4H86_RS10335 (WP_236543293.1, 207 aa), J4H86_RS10650 (WP_236543346.1, 311 aa), J4H86_RS10740 (WP_236543984.1, 223 aa), J4H86_RS13380 (WP_236544022.1, 180 aa), J4H86_RS15785 (WP_236538468.1, 201 aa), J4H86_RS16575 (WP_236538656.1, 210 aa), J4H86_RS16850 (WP_236538709.1, 190 aa), J4H86_RS16950 (WP_236538735.1, 943 aa), J4H86_RS17950 (WP_236538958.1, 292 aa), J4H86_RS18370 (WP_236539053.1, 185 aa), J4H86_RS20020 (WP_236544104.1, 170 aa), J4H86_RS20695 (WP_236539575.1, 291 aa), J4H86_RS25155 (WP_236540799.1, 332 aa), J4H86_RS25380 (WP_236540836.1, 285 aa), J4H86_RS26515 (WP_236541028.1, 294 aa)
- RpoZ, DNA-directed RNA polymerase, subunit K/omega (COG1758): J4H86_RS05310 (WP_236542386.1, 88 aa)
- FliA, DNA-directed RNA polymerase specialized sigma subunit (COG1191): J4H86_RS10690 (WP_236543352.1, 252 aa), J4H86_RS14540 (WP_236537949.1, 272 aa)
Not found in this genome: RpoB (COG0085), RpoE (COG3343), RpoEps (COG5503), RpoF (COG1460), RpoN (COG1508), RPB5 (COG2012), RPB7 (COG1095), RPB9 (COG1594), RPB11 (COG1761), RPC10 (COG1996)

Pathway or system: RNA polymerase.
